# Sulfur relay system - Mycolicibacterium farcinogenes
KEGG pathway mfg04122
Organism: Mycolicibacterium farcinogenes (Prokaryotes > Bacteria > Actinomycetota > Mycolicibacterium)
The steps and any description are KEGG's general ones. This genome's genes are matched to them by orthology.
Class: Genetic Information Processing > Folding, sorting and degradation

## Interactions and regulation (reference wiring, genes placed by orthology)
Key: -> activation, -| inhibition, => induced expression, =| repressed expression, --- binding, -+- dissociation, ..> indirect effect, -/- lost interaction, ... state change.
K6L26_21020 [iscS] -> K6L26_06385 [TST]/K6L26_17240 [TST]/K6L26_23390 [TST]
K6L26_06785 [moaD]/K6L26_10600 [moaD] --- moeZ
K6L26_06785 [moaD]/K6L26_10600 [moaD] -> K6L26_06775 [MOCS2B]
K6L26_21020 [iscS] -> moeZ

## Genes
K6L26_21020: cysteine desulfurase [K04487; EC 2.8.1.7]
K6L26_06385: sulfurtransferase [K01011; EC 2.8.1.1, 2.8.1.2]
K6L26_17240: sulfurtransferase [K01011; EC 2.8.1.1, 2.8.1.2]
K6L26_23390: sulfurtransferase [K01011; EC 2.8.1.1, 2.8.1.2]
mnmA (K6L26_21015): tRNA 2-thiouridine(34) synthase MnmA [K00566; EC 2.8.1.13]
K6L26_06775: molybdenum cofactor biosynthesis protein MoaE [K03635; EC 2.8.1.12]
moaA (K6L26_06790): GTP 3',8-cyclase MoaA [K03639; EC 4.1.99.22]
K6L26_06785: MoaD/ThiS family protein [K03636]
K6L26_10600: MoaD/ThiS family protein [K03636]
moeZ (K6L26_22745): adenylyltransferase/sulfurtransferase MoeZ [K21147; EC 2.7.7.80, 2.7.7.-, 2.8.1.11, 2.8.1.-]
moaC (K6L26_06765): cyclic pyranopterin monophosphate synthase MoaC [K03637; EC 4.6.1.17]
thiS (K6L26_27940): sulfur carrier protein ThiS [K03154]
K6L26_10595: M67 family metallopeptidase [K21140; EC 3.13.1.6]
